One subsystem of EMBL GEMs Microbacterium mangrovi MUSC 115, a genome-scale metabolic model of Microbacterium mangrovi MUSC 115: 3 reactions and 4 genes.
The model file names no subsystems; reactions are grouped by the subsystem or pathway that their identifiers have in BiGG, VMH, KEGG or MetaCyc, so a group may be only a fragment of its pathway.

1. D Fructose 1 phosphate D glyceraldehyde 3 phosphate lyase, EC 4.1.2.13
   D-Fructose 1-phosphate ⇌ Dihydroxyacetone phosphate + D-Glyceraldehyde  (cytosol)
   Genes: WP_039398692.1

2. L-rhamnose transport via proton symport
   H+ [extracellular space] + L-Rhamnose [extracellular space] → H+ [cytosol] + L-Rhamnose [cytosol]

3. D sorbitol dehydrogenase  D fructose producing, EC 1.1.1.15
   NAD+ + D-Sorbitol → D-Fructose + H+ + NADH  (cytosol)
   Genes: WP_039401396.1 or WP_039401398.1 or WP_039403090.1

Subsystem: Fructose and mannose metabolism